L-histidine degradation into L-glutamate in Hoeflea marina

Class: Amino-acid degradation. Proteins placed by automatic annotation (unreviewed entries).

Sub-pathway: N-formimidoyl-L-glutamate from L-histidine
Step 1 of 3: histidine ammonia-lyase (EC 4.3.1.3). Genes: hutH (DFR52_105131, A0A317PG87)
  L-histidine = trans-urocanate + NH4(+) [RHEA:21232]
Step 2 of 3: urocanate hydratase (EC 4.2.1.49). Genes: hutU (DFR52_105133, A0A317PGI9)
  4-imidazolone-5-propanoate = trans-urocanate + H2O [RHEA:13101]
Step 3 of 3: imidazolonepropionase (EC 3.5.2.7). Genes: hutI (DFR52_105130, A0A317PGZ1)
  4-imidazolone-5-propanoate + H2O = N-formimidoyl-L-glutamate [RHEA:23660]
